MapMan bin: Protein biosynthesis > cytosolic ribosome > small subunit (SSU) > SSU processome > Imp3 assembly factor
Species: Cyanidioschyzon merolae
Database: MapMan bin assignment (Mercator4 X4, Ensembl Plants 39)
Identifier: 17.1.2.2.2
Parent bin: Protein biosynthesis > cytosolic ribosome > small subunit (SSU) > SSU processome

Genes assigned to this bin (1):
- CYME_CMC010C (similar to U3 snoRNP component Imp3p)
